A KEGG organism pathway
Organism: Anaerocellum danielii (Prokaryotes > Bacteria > other Bacillota > Anaerocellum)
Projected from a reference pathway through KEGG orthologs, so not all of it need apply to this organism.

Reaction sequence 1 (genes listed for only part of it):
(1) Malonyl-[acyl-carrier protein] => Malonyl-[acp] methyl ester. Reaction R09543. No gene is listed for this step.
(2) Malonyl-[acp] methyl ester => 3-Ketoglutaryl-[acp] methyl ester. Malonyl-[acp] methyl ester + Malonyl-[acyl-carrier protein] <=> 3-Ketoglutaryl-[acp] methyl ester + CO2 + Acyl-carrier protein (R10115, EC 2.3.1.179). Catalysed by 3-oxoacyl-[acyl-carrier-protein] synthase II: fabF (SOJ16_001106).
(3) 3-Ketoglutaryl-[acp] methyl ester => 3-Hydroxyglutaryl-[acp] methyl ester. 3-Ketoglutaryl-[acp] methyl ester + NADPH + H+ <=> 3-Hydroxyglutaryl-[acp] methyl ester + NADP+ (R10116, EC 1.1.1.100). Catalysed by 3-oxoacyl-[acyl-carrier protein] reductase: fabG (SOJ16_001104).
(4) 3-Hydroxyglutaryl-[acp] methyl ester => Enoylglutaryl-[acp] methyl ester. 3-Hydroxyglutaryl-[acp] methyl ester <=> Enoylglutaryl-[acp] methyl ester + H2O (R10117, EC 4.2.1.59). Catalysed by 3-hydroxyacyl-[acyl-carrier-protein] dehydratase: fabZ (SOJ16_002147).
(5) Enoylglutaryl-[acp] methyl ester => Glutaryl-[acp] methyl ester. Reaction R10118. No gene is listed for this step.
(6) Glutaryl-[acp] methyl ester => 3-Ketopimeloyl-[acp] methyl ester. Glutaryl-[acp] methyl ester + Malonyl-[acyl-carrier protein] <=> 3-Ketopimeloyl-[acp] methyl ester + CO2 + Acyl-carrier protein (R10119, EC 2.3.1.179). Catalysed by 3-oxoacyl-[acyl-carrier-protein] synthase II: fabF.
(7) 3-Ketopimeloyl-[acp] methyl ester => 3-Hydroxypimeloyl-[acp] methyl ester. 3-Ketopimeloyl-[acp] methyl ester + NADPH + H+ <=> 3-Hydroxypimeloyl-[acp] methyl ester + NADP+ (R10120, EC 1.1.1.100). Catalysed by 3-oxoacyl-[acyl-carrier protein] reductase: fabG.
(8) 3-Hydroxypimeloyl-[acp] methyl ester => Enoylpimeloyl-[acp] methyl ester. 3-Hydroxypimeloyl-[acp] methyl ester <=> Enoylpimeloyl-[acp] methyl ester + H2O (R10121, EC 4.2.1.59). Catalysed by 3-hydroxyacyl-[acyl-carrier-protein] dehydratase: fabZ.
(9) Enoylpimeloyl-[acp] methyl ester => Pimeloyl-[acyl-carrier protein] methyl ester. Reaction R10122. No gene is listed for this step.
(10) Pimeloyl-[acyl-carrier protein] methyl ester => Pimeloyl-[acyl-carrier protein]. Reaction R09725. No gene is listed for this step.

Reaction sequence 2 (genes listed for only part of it):
(1) Pimeloyl-[acyl-carrier protein] => 8-Amino-7-oxononanoate. Reaction R10124. No gene is listed for this step.
(2) New starting compound: Pimeloyl-CoA => 8-Amino-7-oxononanoate. Reaction R03210. No gene is listed for this step.
(3) 8-Amino-7-oxononanoate => 7,8-Diaminononanoate. S-Adenosyl-L-methionine + 8-Amino-7-oxononanoate <=> S-Adenosyl-4-methylthio-2-oxobutanoate + 7,8-Diaminononanoate (R03231, EC 2.6.1.62). Catalysed by adenosylmethionine---8-amino-7-oxononanoate aminotransferase: bioA (SOJ16_002532).
(4) 7,8-Diaminononanoate => Dethiobiotin. ATP + 7,8-Diaminononanoate + CO2 <=> ADP + Orthophosphate + Dethiobiotin (R03182, EC 6.3.3.3). Catalysed by dethiobiotin synthetase: bioD (SOJ16_002533).
(5) Dethiobiotin => Biotin. Dethiobiotin + Sulfur donor + 2 S-Adenosyl-L-methionine + 2 e- + 2 H+ <=> Biotin + 2 L-Methionine + 2 5'-Deoxyadenosine (R01078, EC 2.8.1.6). Catalysed by biotin synthase: bioB (SOJ16_002531), hydE (SOJ16_002654).

Further reactions:
8-Amino-7-(carboxyamino)nonanoate => Dethiobiotin. 8-Amino-7-(carboxyamino)nonanoate + ATP <=> Dethiobiotin + ADP + Orthophosphate (R12934, EC 6.3.3.3). Catalysed by dethiobiotin synthetase: bioD.
Biotin => Biotinyl-5'-AMP. ATP + Biotin <=> Diphosphate + Biotinyl-5'-AMP (R01074, EC 6.3.4.15). Catalysed by BirA family transcriptional regulator, biotin operon repressor / biotin---[acetyl-CoA-carboxylase] ligase: SOJ16_000205.
Biotinyl-5'-AMP => Holo-[carboxylase]. Biotinyl-5'-AMP + Apo-[carboxylase] <=> AMP + Holo-[carboxylase] (R05145, EC 6.3.4.15). Catalysed by BirA family transcriptional regulator, biotin operon repressor / biotin---[acetyl-CoA-carboxylase] ligase: SOJ16_000205.

This pathway is Biotin metabolism - Anaerocellum danielii.
KEGG pathway cdan00780
Class: Metabolism > Metabolism of cofactors and vitamins
